One subsystem of AGORA2 Bifidobacterium thermophilum RBL67, a genome-scale metabolic model of Bifidobacterium thermophilum RBL67, version 2.01: 17 reactions and 13 genes.

1. aldehyde dehydrogenase (aminoacetaldehyde, nad[c]), EC 1.2.1.3
   Aminoacetaldehyde + H2O + NAD+ <-> Glycine + 2 H+ + NADH  (cytosol)
   Genes: g.31452.CDS.1293
   MetaNetX MNXR27865

2. acetaldehyde dehydrogenase (acetylating), EC 1.2.1.10
   Acetaldehyde + CoA + NAD+ <-> Acetyl-CoA + H+ + NADH  (cytosol)
   Genes: g.31452.CDS.1203
   MetaNetX MNXR353

3. Acetyl-CoA:carbon-dioxide ligase (ADP-forming), EC 6.4.1.2
   Acetyl-CoA + Carboxybiotin-carboxyl-carrier protein -> Holocarboxylase (biotin covalent bound to Lys residue of apoC) + Malonyl-CoA  (cytosol)
   Genes: g.31452.CDS.1835 and g.31452.CDS.1835
   MetaNetX MNXR48676

4. phosphotransacetylase, EC 2.3.1.8
   Acetyl-CoA + phosphate <-> Acetyl phosphate + CoA  (cytosol)
   Genes: g.31452.CDS.716
   MetaNetX MNXR4502

5. acetate kinase, EC 2.7.2.1
   Acetate + ATP <-> Acetyl phosphate + ADP  (cytosol)
   Genes: g.31452.CDS.448
   MetaNetX MNXR390

6. acylphosphatase (2), EC 3.6.1.7
   Acetyl phosphate + H2O -> Acetate + H+ + phosphate  (cytosol)
   Genes: g.31452.CDS.1361
   MetaNetX MNXR461

7. 2-Oxogluterate synthase, EC 1.2.4.2, 1.8.1.4, 2.3.1.61
   CO2 + NADH + Succinyl-CoA -> 2-Oxoglutarate + CoA + NAD+  (cytosol)
   Genes: 1254439.12.peg.1771
   MetaNetX MNXR595

8. alcohol dehydrogenase (glycerol), EC 1.1.1.1
   D-Glyceraldehyde + H+ + NADH <-> Glycerol + NAD+  (cytosol)
   Genes: g.31452.CDS.1203
   MetaNetX MNXR68334

9. D-Lactate dehydrogenase irreversible, EC 1.1.2.4, 1.1.2.5
   2 Ferricytochrome c + D-lactate -> 2 Ferrocytochrome C + 2 H+ + Pyruvate  (cytosol)
   Genes: g.31452.CDS.530
   MetaNetX MNXR68632

10. D-Lactate Dehydrogenase, EC 1.1.1.28
   D-lactate + NAD+ <-> H+ + NADH + Pyruvate  (cytosol)
   Genes: g.31452.CDS.530 or g.31452.CDS.530
   Rhea 16372; KEGG R00704; MetaNetX MNXR101037

11. pyruvate formate lyase, EC 2.3.1.54
   CoA + Pyruvate -> Acetyl-CoA + Formate  (cytosol)
   Genes: g.31452.CDS.790 or g.31452.CDS.925
   MetaNetX MNXR4175

12. Lactaldehyde reductase (glycolaldehyde)
   glycolaldehyde + H+ + NADH <-> 1,2-Ethanediol + NAD+  (cytosol)
   Genes: g.31452.CDS.1633
   MetaNetX MNXR14888

13. D-lactate dehydrogenase, EC 1.1.2.4
   D-lactate + Ubiquinone-8 -> Pyruvate + Ubiquinol-8  (cytosol)
   Genes: g.31452.CDS.530
   MetaNetX MNXR69308

14. L-Lactate dehydrogenase, irreversible
   2 Ferricytochrome c + L-lactate -> 2 Ferrocytochrome C + 2 H+ + Pyruvate  (cytosol)
   Genes: g.31452.CDS.94

15. L-Lactate dehydrogenase (ubiquinone), EC 1.1.2.3
   L-lactate + Ubiquinone-8 -> Pyruvate + Ubiquinol-8  (cytosol)
   Genes: g.31452.CDS.94
   MetaNetX MNXR55668

16. L-Lactate dehydrogenase (menaquinone), EC 1.1.2.3
   L-lactate + Menaquinone 8 -> Menaquinol 8 + Pyruvate  (cytosol)
   Genes: g.31452.CDS.94
   MetaNetX MNXR69304

17. phosphoenolpyruvate carboxylase, EC 4.1.1.31
   CO2 + H2O + Phosphoenolpyruvate -> H+ + Oxaloacetate + phosphate  (cytosol)
   Genes: g.31452.CDS.128

Genes: g.31452.CDS.1293, g.31452.CDS.1203, g.31452.CDS.1835, g.31452.CDS.448, g.31452.CDS.1361, 1254439.12.peg.1771, g.31452.CDS.530, g.31452.CDS.1633, g.31452.CDS.94, g.31452.CDS.790, g.31452.CDS.925, g.31452.CDS.128, g.31452.CDS.716

Subsystem: Pyruvate metabolism